Path2Models BMID000000140930: Various types of N-glycan biosynthesis
Organism: Volvox carteri f. nagariensis
7 reactions and 12 genes.
The model assigns no subsystems; reactions are grouped by the KEGG pathway of their KEGG reaction, so a group may be only a fragment of its pathway. Arrows are two-way because the pipeline did not curate directions.

1. R05976_c (MNXR36248_i), EC 2.4.99.18
   Dolichyl diphosphate + MNXM9288 ⇌ Protein asparagine + MNXM9308  (intracellular)
   Genes: VOLCADRAFT_66117 or VOLCADRAFT_83836 or VOLCADRAFT_103748 or VOLCADRAFT_103997 or VOLCADRAFT_105485 or VOLCADRAFT_72245 or dad1
   KEGG R05976

2. UDP-N-acetyl-D-glucosamine:N-acetyl-D-glucosaminyl diphosphodolichol N-acetyl-D-glucosaminyltransferase (MNXR59657_i), EC 2.4.1.141
   H(+) + UDP + N,N'-Diacetylchitobiosyldiphosphodolichol ⇌ UDP-N-acetyl-alpha-D-glucosamine(2-) + N-Acetyl-D-glucosaminyldiphosphodolichol  (intracellular)
   Genes: VOLCADRAFT_98502 or VOLCADRAFT_80368
   KEGG R04494, R05970

3. glycosyl transferase family 1 protein (MNXR60021_i), EC 2.4.1.131
   GDP-alpha-D-mannose + MNXM9326 ⇌ GDP(2-) + (alpha-D-Mannosyl)4-beta-D-mannosyl-diacetylchitobiosyldiphosphodolichol  (intracellular)
   Genes: VOLCADRAFT_103930
   KEGG R06128

4. GDPmannose:glycolipid 1,3-alpha-D-mannosyltransferase (MNXR59757_i), EC 2.4.1.132
   GDP(2-) + alpha-D-Mannosyl-beta-D-mannosyl-diacetylchitobiosyldiphosphodolichol ⇌ beta-D-Mannosyldiacetylchitobiosyldiphosphodolichol + GDP-alpha-D-mannose  (intracellular)
   Genes: VOLCADRAFT_67522
   KEGG R05002, R05973

5. GDPmannose:chitobiosyldiphosphodolichol beta-D-mannosyltransferase (MNXR59659_i), EC 2.4.1.142
   GDP(2-) + beta-D-Mannosyldiacetylchitobiosyldiphosphodolichol ⇌ N,N'-Diacetylchitobiosyldiphosphodolichol + GDP-alpha-D-mannose  (intracellular)
   Genes: VOLCADRAFT_57730
   KEGG R04502, R05972

6. GDP-mannose:glycolipid 1,2-alpha-D-mannosyltransferase (MNXR60020_i), EC 2.4.1.131
   GDP-alpha-D-mannose + MNXM9296 ⇌ GDP(2-) + MNXM9326  (intracellular)
   Genes: VOLCADRAFT_103930
   KEGG R06127

7. GDP-D-mannose:D-Man-alpha-(1->3)-D-Man-beta-(1->4)-D-GlcNAc-beta-(1->4)-D-GlcNAc-diphosphodolichol alpha-6-mannosyltransferase (MNXR60052_i), EC 2.4.1.257
   GDP(2-) + MNXM9296 ⇌ alpha-D-Mannosyl-beta-D-mannosyl-diacetylchitobiosyldiphosphodolichol + GDP-alpha-D-mannose  (intracellular)
   Genes: VOLCADRAFT_67522
   KEGG R06238

Genes: VOLCADRAFT_98502, VOLCADRAFT_80368, VOLCADRAFT_103930, VOLCADRAFT_66117, VOLCADRAFT_83836, VOLCADRAFT_103748, VOLCADRAFT_103997, VOLCADRAFT_105485, VOLCADRAFT_72245, dad1, VOLCADRAFT_67522, VOLCADRAFT_57730